Cell wall organisation > sporopollenin > biosynthesis > hydroxyalkyl alpha-pyrone synthase
Petunia axillaris, MapMan bin assignment (PLAZA 5.0)

Identifier: 21.8.1.5
Parent bin: Cell wall organisation > sporopollenin > biosynthesis

Genes assigned to this bin (2):
- Peaxi162Scf00377g00827
- Peaxi162Scf00362g01037
